Inositol phosphate metabolism - Streptomyces solicathayae
KEGG pathway ssli00562
Organism: Streptomyces solicathayae (Prokaryotes > Bacteria > Actinomycetota > Streptomyces)
The steps and any description are KEGG's general ones. This genome's genes are matched to them by orthology.
Only part of this genome's gene assignments is listed here.
Class: Metabolism > Carbohydrate metabolism

## Reactions
* 2-Deoxy-5-keto-D-gluconic acid => 2-Deoxy-5-keto-D-gluconic acid 6-phosphate. 2-Deoxy-5-keto-D-gluconic acid + ATP <=> 2-Deoxy-5-keto-D-gluconic acid 6-phosphate + ADP (R05661, EC 2.7.1.92). Catalysed by 5-dehydro-2-deoxygluconokinase: iolC (R2D22_24015).
* 3-Oxopropanoate => Acetyl-CoA. 3-Oxopropanoate + CoA + NAD+ <=> Acetyl-CoA + CO2 + NADH + H+ (R00705, EC 1.2.1.18, 1.2.1.27). Catalysed by malonate-semialdehyde dehydrogenase (acetylating) / methylmalonate-semialdehyde dehydrogenase: mmsA (R2D22_24035).
* 3-Oxopropanoate => Acetyl-CoA. 3-Oxopropanoate + CoA + NADP+ <=> Acetyl-CoA + CO2 + NADPH + H+ (R00706, EC 1.2.1.18). Catalysed by malonate-semialdehyde dehydrogenase (acetylating) / methylmalonate-semialdehyde dehydrogenase: mmsA.
* Glycerone phosphate => D-Glyceraldehyde 3-phosphate. D-Glyceraldehyde 3-phosphate <=> Glycerone phosphate (R01015, EC 5.3.1.1). Catalysed by triosephosphate isomerase (TIM): tpiA (R2D22_28255).
